Multi-process regulation > calcium-dependent signalling > SnRK2-interacting calcium sensor activities
Manihot esculenta, MapMan bin assignment (MapMan store resource 540)

Identifier: 27.8.3
Parent bin: Multi-process regulation > calcium-dependent signalling
Child terms with annotated genes: Multi-process regulation > calcium-dependent signalling > SnRK2-interacting calcium sensor activities > SCS-clade calcium sensor (2); Multi-process regulation > calcium-dependent signalling > SnRK2-interacting calcium sensor activities > SCSsister-clade calcium sensor (2); Multi-process regulation > calcium-dependent signalling > SnRK2-interacting calcium sensor activities > SRC1-clade calcium sensor (5); Multi-process regulation > calcium-dependent signalling > SnRK2-interacting calcium sensor activities > SRC2-clade calcium sensor (6)

Multi-process regulation > calcium-dependent signalling > SnRK2-interacting calcium sensor activities > SCS-clade calcium sensor (2):
LOC110614164 manes.11g078000

Multi-process regulation > calcium-dependent signalling > SnRK2-interacting calcium sensor activities > SCSsister-clade calcium sensor (2):
- LOC110620392 (uncharacterized LOC110620392)
- LOC110622113 (uncharacterized LOC110622113)

Multi-process regulation > calcium-dependent signalling > SnRK2-interacting calcium sensor activities > SRC1-clade calcium sensor (5):
manes.s103900, LOC110630544, LOC110623896, manes.s103800, manes.12g056900

Multi-process regulation > calcium-dependent signalling > SnRK2-interacting calcium sensor activities > SRC2-clade calcium sensor (6):
- LOC110623331 (uncharacterized LOC110623331)
- LOC110623896 (uncharacterized LOC110623896)
- manes.s103900
- LOC110630544 (uncharacterized LOC110630544)
- manes.s103800
- manes.12g056900
